Quorum sensing - Fusobacterium watanabei
KEGG pathway fwt02024
Organism: Fusobacterium watanabei (Prokaryotes > Bacteria > Fusobacteriota > Fusobacterium)
Projected from a reference pathway through KEGG orthologs, so not all of it need apply to this organism.
Only part of this genome's gene assignments is listed here.
Class: Cellular Processes > Cellular community - prokaryotes

Genes
livH (CCUG74246_00265): branched-chain amino acid transport system permease protein [K01997]
livK (CCUG74246_00270): branched-chain amino acid transport system substrate-binding protein [K01999]
dppD (CCUG74246_05090): ABC-type dipeptide/oligopeptide/nickel transport system, ATPase component [K02031]
secE (CCUG74246_02095): preprotein translocase subunit SecE [K03073]
secG (CCUG74246_08230): preprotein translocase subunit SecG [K03075]
secY (CCUG74246_01210): preprotein translocase subunit SecY [K03076]
ffh (CCUG74246_00100): signal recognition particle subunit SRP54 [K03106; EC 3.6.5.4]
ftsY (CCUG74246_08745): fused signal recognition particle receptor [K03110]
yajC (CCUG74246_05030): preprotein translocase subunit YajC [K03210]
yidC (CCUG74246_02440): YidC/Oxa1 family membrane protein insertase [K03217]
ribD (CCUG74246_03710): diaminohydroxyphosphoribosylaminopyrimidine deaminase / 5-amino-6-(5-phosphoribosylamino)uracil reductase [K11752; EC 3.5.4.26, 1.1.1.193]
